Siroheme biosynthesis in Geoalkalibacter ferrihydriticus DSM 17813

Class: Porphyrin-containing compound metabolism. Proteins placed by automatic annotation (unreviewed entries).

Other members. Genes: GFER_15070 (A0A0C2EAS0)
